A KEGG organism pathway
Organism: Sphingomonas bisphenolicum (Prokaryotes > Bacteria > Alphaproteobacteria > Sphingomonas)
Projected from a reference pathway through KEGG orthologs, so not all of it need apply to this organism.

Genes
- mfd_1 (SBA_ch1_30460): transcription-repair-coupling factor [K03723; EC 5.6.2.4]
- mfd_2 (SBA_ch1_30920): transcription-repair-coupling factor [K03723; EC 5.6.2.4]
- uvrA (SBA_ch1_33920): UvrABC system protein A [K03701]
- SBA_ch1_07650: hypothetical protein [K03702]
- uvrC (SBA_ch1_26780): UvrABC system protein C [K03703]
- pcrA (SBA_ch1_29210): DNA helicase [K03657; EC 5.6.2.4]
- SBA_ch1_00770: DNA polymerase I [K02335; EC 2.7.7.7]
- ligA (SBA_ch1_17740): DNA ligase [K01972; EC 6.5.1.2]

This pathway is Nucleotide excision repair - Sphingomonas bisphenolicum.
KEGG pathway sbin03420
Class: Genetic Information Processing > Replication and repair

Nucleotide excision repair (NER) is a mechanism to recognize and repair bulky DNA damage caused by compounds, environmental carcinogens, and exposure to UV-light. In humans hereditary defects in the NER pathway are linked to at least three diseases: xeroderma pigmentosum (XP), Cockayne syndrome (CS), and trichothiodystrophy (TTD). The repair of damaged DNA involves at least 30 polypeptides within two different sub-pathways of NER known as transcription-coupled repair (TCR-NER) and global genome repair (GGR-NER). TCR refers to the expedited repair of lesions located in the actively transcribed strand of genes by RNA polymerase II (RNAP II). In GGR-NER the first step of damage recognition involves XPC-hHR23B complex together with XPE complex (in prokaryotes, uvrAB complex). The following steps of GGR-NER and TCR-NER are similar.
